# Cysteine and methionine metabolism - Lysinibacillus capsici
KEGG pathway lcap00270
Organism: Lysinibacillus capsici (Prokaryotes > Bacteria > Bacilli > Lysinibacillus)
The steps and any description are KEGG's general ones. This genome's genes are matched to them by orthology.
Class: Metabolism > Amino acid metabolism

Cysteine and methionine are sulfur-containing amino acids. Cysteine is synthesized from serine through different pathways in different organism groups. In bacteria and plants, cysteine is converted from serine (via acetylserine) by transfer of hydrogen sulfide. In animals, methionine-derived homocysteine is used as sulfur source and its condensation product with serine (cystathionine) is converted to cysteine. Cysteine is metabolized to pyruvate in multiple routes. Methionine is an essential amino acid, which animals cannot synthesize. In bacteria and plants, methionine is synthesized from aspartate. S-Adenosylmethionine (SAM), synthesized from methionine and ATP, is a methyl group donor in many important transfer reactions including DNA methylation for regulation of gene expression. SAM may also be used to regenerate methionine in the methionine salvage pathway.

Methionine biosynthesis, aspartate => homoserine => methionine (module M00017, complete in this genome):
1. L-Aspartate => 4-Phospho-L-aspartate. ATP + L-Aspartate <=> ADP + 4-Phospho-L-aspartate (R00480, EC 2.7.2.4). Catalysed by aspartate kinase: ICJ70_07375, ICJ70_14950.
2. 4-Phospho-L-aspartate => L-Aspartate 4-semialdehyde. L-Aspartate 4-semialdehyde + Orthophosphate + NADP+ <=> 4-Phospho-L-aspartate + NADPH + H+ (R02291, EC 1.2.1.11). Catalysed by aspartate-semialdehyde dehydrogenase: ICJ70_18945.
3. L-Aspartate 4-semialdehyde <=> L-Homoserine. L-Homoserine + NAD+ <=> L-Aspartate 4-semialdehyde + NADH + H+ (R01773, EC 1.1.1.3). Catalysed by homoserine dehydrogenase: ICJ70_22530. Alternatively: L-Homoserine + NADP+ <=> L-Aspartate 4-semialdehyde + NADPH + H+ (R01775, EC 1.1.1.3). Catalysed by homoserine dehydrogenase: ICJ70_22530.
4. L-Homoserine <=> O-Succinyl-L-homoserine. Succinyl-CoA + L-Homoserine <=> CoA + O-Succinyl-L-homoserine (R01777, EC 2.3.1.46). Catalysed by homoserine O-succinyltransferase/O-acetyltransferase: metA (ICJ70_11845).
5. O-Succinyl-L-homoserine => L-Cystathionine. O-Succinyl-L-homoserine + L-Cysteine <=> L-Cystathionine + Succinate (R03260, EC 2.5.1.48). Catalysed by cystathionine gamma-synthase: ICJ70_10180.
6. From the product of step 3: L-Homoserine => O-Phospho-L-homoserine. ATP + L-Homoserine <=> ADP + O-Phospho-L-homoserine (R01771, EC 2.7.1.39). Catalysed by homoserine kinase: ICJ70_02925.
7. O-Phospho-L-homoserine => L-Cystathionine. Reaction R13363. No gene is listed for this step.
8. L-Cystathionine => L-Homocysteine. L-Cystathionine + H2O <=> L-Homocysteine + Ammonia + Pyruvate (R01286, EC 4.4.1.13). Catalysed by cysteine-S-conjugate beta-lyase: ICJ70_10175; cysteine-S-conjugate beta-lyase: ICJ70_06040.
9. L-Homocysteine => L-Methionine. 5-Methyltetrahydrofolate + L-Homocysteine <=> Tetrahydrofolate + L-Methionine (R00946, EC 2.1.1.13). Catalysed by 5-methyltetrahydrofolate--homocysteine methyltransferase: metH (ICJ70_03620); methionine synthase / methylenetetrahydrofolate reductase (NADH): ICJ70_03615.

Cysteine biosynthesis, serine => cysteine (module M00021, complete in this genome):
1. L-Serine <=> O-Acetyl-L-serine. L-Serine + Acetyl-CoA <=> O-Acetyl-L-serine + CoA (R00586, EC 2.3.1.30). Catalysed by serine O-acetyltransferase: ICJ70_01085.
2. O-Acetyl-L-serine + Hydrogen sulfide => L-Cysteine. O-Acetyl-L-serine + Hydrogen sulfide <=> L-Cysteine + Acetate (R00897, EC 2.5.1.47). Catalysed by cysteine synthase: cysK (ICJ70_24005).

Cysteine biosynthesis, methionine => cysteine (module M00609, partly present):
1. L-Methionine => S-Adenosyl-L-methionine. Orthophosphate + Diphosphate + S-Adenosyl-L-methionine <=> ATP + L-Methionine + H2O (R00177, EC 2.5.1.6). Catalysed by S-adenosylmethionine synthetase: ICJ70_06525.
2. S-Adenosyl-L-methionine <=> S-Adenosyl-L-homocysteine (R10404, EC 2.1.1.-). Catalysed by putative AdoMet-dependent methyltransferase: ICJ70_13495.
3. S-Adenosyl-L-homocysteine => S-Ribosyl-L-homocysteine. S-Adenosyl-L-homocysteine + H2O <=> S-Ribosyl-L-homocysteine + Adenine (R00194, EC 3.2.2.9). Catalysed by adenosylhomocysteine nucleosidase: ICJ70_02565, mtnN (ICJ70_08395).
4. S-Ribosyl-L-homocysteine => L-Homocysteine. S-Ribosyl-L-homocysteine <=> (S)-4,5-Dihydroxypentane-2,3-dione + L-Homocysteine (R01291, EC 4.4.1.21). Catalysed by S-ribosylhomocysteine lyase: ICJ70_18335.
5. L-Homocysteine => L-Cystathionine. Reaction R10305. No gene is listed for this step.
6. L-Cystathionine <=> L-Cysteine. Reaction R01001. No gene is listed for this step.

Further reactions:
  S-Adenosyl-L-methionine => S-Adenosylmethioninamine. S-Adenosyl-L-methionine + H+ <=> S-Adenosylmethioninamine + CO2 (R00178, EC 4.1.1.50). Catalysed by S-adenosylmethionine decarboxylase: speD (ICJ70_11100).
  5'-Methylthioadenosine => 5-Methylthio-D-ribose. 5'-Methylthioadenosine + H2O <=> Adenine + 5-Methylthio-D-ribose (R01401, EC 3.2.2.9). Catalysed by adenosylhomocysteine nucleosidase: ICJ70_02565, mtnN.
  5'-Methylthioadenosine => S-Methyl-5-thio-D-ribose 1-phosphate. 5'-Methylthioadenosine + Orthophosphate <=> Adenine + S-Methyl-5-thio-D-ribose 1-phosphate (R01402, EC 2.4.2.28). Catalysed by purine-nucleoside/S-methyl-5'-thioadenosine phosphorylase / adenosine deaminase: pgeF (ICJ70_17075).
  2-Hydroxy-3-keto-5-methylthiopentenyl-1-phosphate => 1,2-Dihydroxy-5-(methylthio)pent-1-en-3-one. 2-Hydroxy-3-keto-5-methylthiopentenyl-1-phosphate + H2O <=> 1,2-Dihydroxy-5-(methylthio)pent-1-en-3-one + Orthophosphate (R07394, EC 3.1.3.87). Catalysed by 2-hydroxy-3-keto-5-methylthiopentenyl-1-phosphate phosphatase: ICJ70_02920.
  4-Methylthio-2-oxobutanoic acid <=> L-Methionine. L-Glutamine + 4-Methylthio-2-oxobutanoic acid <=> 2-Oxoglutaramate + L-Methionine (R12507, EC 2.6.1.117). Catalysed by L-glutamine---4-(methylsulfanyl)-2-oxobutanoate aminotransferase: ICJ70_22200.
  Methanethiol => L-Methionine. O-Acetyl-L-homoserine + Methanethiol <=> L-Methionine + Acetate (R00651, EC 2.5.1.49). Catalysed by O-acetylhomoserine (thiol)-lyase: ICJ70_22540.
  L-Homoserine => O-Acetyl-L-homoserine. Acetyl-CoA + L-Homoserine <=> CoA + O-Acetyl-L-homoserine (R01776, EC 2.3.1.31). Catalysed by homoserine O-succinyltransferase/O-acetyltransferase: metA.
  O-Acetyl-L-homoserine => L-Homocysteine. O-Acetyl-L-homoserine + Hydrogen sulfide <=> L-Homocysteine + Acetate (R01287, EC 2.5.1.49). Catalysed by O-acetylhomoserine (thiol)-lyase: ICJ70_22540.
  O-Acetyl-L-homoserine => L-Homocysteine. O-Acetyl-L-homoserine + Thiosulfate + Thioredoxin + H+ <=> L-Homocysteine + Sulfite + Thioredoxin disulfide + Acetate (R02026). Catalysed by cystathionine gamma-synthase: ICJ70_10180; O-acetylhomoserine (thiol)-lyase: ICJ70_22540.
  O-Acetyl-L-homoserine => L-Cystathionine. O-Acetyl-L-homoserine + L-Cysteine <=> L-Cystathionine + Acetate (R03217, EC 2.5.1.48). Catalysed by cystathionine gamma-synthase: ICJ70_10180.
  O-Succinyl-L-homoserine => 2-Oxobutanoate. O-Succinyl-L-homoserine + H2O <=> 2-Oxobutanoate + Succinate + Ammonia (R00999, EC 2.5.1.48). Catalysed by cystathionine gamma-synthase: ICJ70_10180.
  O-Succinyl-L-homoserine => L-Homocysteine. O-Succinyl-L-homoserine + Hydrogen sulfide <=> L-Homocysteine + Succinate (R01288, EC 2.5.1.48). Catalysed by cystathionine gamma-synthase: ICJ70_10180.
  L-Cysteine <=> Pyruvate. L-Cysteine + H2O <=> Hydrogen sulfide + Pyruvate + Ammonia (R00782, EC 4.4.1.13). Catalysed by cysteine-S-conjugate beta-lyase: ICJ70_10175; cysteine-S-conjugate beta-lyase: ICJ70_06040.
  3-Sulfino-L-alanine => 3-Sulfinylpyruvate. 3-Sulfino-L-alanine + 2-Oxoglutarate <=> 3-Sulfinylpyruvate + L-Glutamate (R02619, EC 2.6.1.1). Catalysed by aspartate aminotransferase: ICJ70_16915.
  Mercaptopyruvate => Pyruvate. Mercaptopyruvate + Thioredoxin <=> Hydrogen sulfide + Pyruvate + Thioredoxin disulfide (R03105, EC 2.8.1.2). Catalysed by thiosulfate/3-mercaptopyruvate sulfurtransferase: ICJ70_16610.
  L-Cysteine <=> Mercaptopyruvate. L-Cysteine + 2-Oxoglutarate <=> Mercaptopyruvate + Glutamate (R00896, EC 2.6.1.1). Catalysed by aspartate aminotransferase: ICJ70_16915.
  L-Cysteate <=> 3-Sulfopyruvate. L-Cysteate + 2-Oxoglutarate <=> 3-Sulfopyruvate + L-Glutamate (R02433, EC 2.6.1.1). Catalysed by aspartate aminotransferase: ICJ70_16915.
  L-Cysteine <=> D-Cysteine (R00903, EC 5.1.1.10). Catalysed by amino-acid racemase: ICJ70_15990.
  L-Cystine => Thiocysteine. L-Cystine + H2O <=> Pyruvate + Ammonia + Thiocysteine (R02408, EC 4.4.1.13). Catalysed by cysteine-S-conjugate beta-lyase: ICJ70_10175; cysteine-S-conjugate beta-lyase: ICJ70_06040.
  L-Serine => Dehydroalanine. L-Serine <=> Dehydroalanine + H2O (R00590, EC 4.3.1.17). Catalysed by L-serine dehydratase: sdaAA (ICJ70_19455), sdaAB (ICJ70_19460).
  O-Phospho-L-serine <=> 3-Phosphonooxypyruvate. O-Phospho-L-serine + 2-Oxoglutarate <=> 3-Phosphonooxypyruvate + L-Glutamate (R04173, EC 2.6.1.52). Catalysed by phosphoserine aminotransferase: serC (ICJ70_08995).
  3-Phosphonooxypyruvate <=> 3-Phospho-D-glycerate. 3-Phospho-D-glycerate + NAD+ <=> 3-Phosphonooxypyruvate + NADH + H+ (R01513, EC 1.1.1.95). Catalysed by D-3-phosphoglycerate dehydrogenase / 2-oxoglutarate reductase: ICJ70_04715.
  O-Phospho-L-serine => L-Cysteine. O-Phospho-L-serine + Hydrogen sulfide <=> L-Cysteine + Orthophosphate (R07274, EC 2.5.1.47). Catalysed by cysteine synthase: cysK.
  L-Methionine S-oxide => L-Methionine. L-Methionine + Thioredoxin disulfide + H2O <=> L-Methionine S-oxide + Thioredoxin (R02025, EC 1.8.4.14). Catalysed by L-methionine (R)-S-oxide reductase: ICJ70_06905.
  (2R)-3-Sulfolactate <=> 3-Sulfopyruvate. (2R)-3-Sulfolactate + NAD+ <=> 3-Sulfopyruvate + NADH + H+ (R07136, EC 1.1.1.37). Catalysed by malate dehydrogenase: mdh (ICJ70_07065), mdh (ICJ70_15380), mdh (ICJ70_16695).

Modules complete in this genome:
  Cysteine biosynthesis, serine => cysteine (M00021)
  Methionine biosynthesis, aspartate => homoserine => methionine (M00017)
